Vesicle trafficking > ER export trafficking > vesicle tethering > TRAPP-I tethering complex > component TRAPPC5/TRS31
Punica granatum, MapMan bin assignment (PLAZA 5.0)

Identifier: 22.1.3.1.5
Parent bin: Vesicle trafficking > ER export trafficking > vesicle tethering > TRAPP-I tethering complex

Genes assigned to this bin (1):
- PGR142G2168
